Cysteine Metabolism in Bacillus kribbensis DSM 17871
Subsystem of EMBL GEMs Bacillus kribbensis DSM 17871, a genome-scale metabolic model of Bacillus kribbensis DSM 17871. It holds 14 reactions and 18 genes.
The model file names no subsystems; reactions are grouped by the subsystem or pathway that their identifiers have in BiGG, VMH, KEGG or MetaCyc, so a group may be only a fragment of its pathway.

1. Alanyl aminopeptidase (cys-gly), EC 3.4.13.18
   Cys-Gly + H2O -> L-Cysteine + Glycine  (cytosol)
   Genes: WP_026693647.1 or WP_026694636.1 or WP_026694711.1

2. Cysteine synthase  Thiosulfate, EC 2.5.1.47, 2.5.1.49, 4.2.99.8
   O-Acetyl-L-serine + Reduced thioredoxin + Thiosulfate <-> Acetate + L-Cysteine + H+ + Sulfite + Oxidized thioredoxin  (cytosol)
   Genes: WP_026693199.1

3. Cysteine Desulfhydrase, EC 4.4.1.8
   L-Cysteine + H2O -> Hydrogen sulfide + Ammonium + Pyruvate  (cytosol)
   Genes: WP_026694946.1 or WP_026695058.1

4. Cysteine synthase, EC 2.5.1.65
   O-Acetyl-L-serine + Hydrogen sulfide -> Acetate + L-Cysteine + H+  (cytosol)
   Genes: WP_026693603.1 or WP_035323192.1

5. Cysteine desulfurase
   L-Cysteine -> L-Alanine + Sulfur  (cytosol)
   Genes: WP_026693647.1

6. Cysteine transaminase, EC 2.6.1.3
   2-Oxoglutarate + L-Cysteine <-> L-Glutamate + Mercaptopyruvate  (cytosol)
   Genes: WP_026695572.1

7. Cysteine synthase, EC 2.5.1.47, 2.5.1.65
   O-Acetyl-L-serine + Hydrogen sulfide -> Acetate + L-Cysteine  (cytosol)
   Genes: WP_026693199.1

8. Sulfate adenyltransferase, EC 2.7.7.4
   ATP + GTP + H2O + Sulfate -> Adenosine 5'-phosphosulfate + GDP + Phosphate + Diphosphate  (cytosol)
   Genes: WP_026693320.1

9. Adenylyl-sulfate kinase, EC 2.7.1.25
   Adenosine 5'-phosphosulfate + ATP -> ADP + H+ + 3'-Phosphoadenylyl sulfate  (cytosol)
   Genes: WP_026692808.1 or WP_026693479.1

10. Phosphoadenylyl-sulfate reductase (thioredoxin), EC 1.8.4.8
   3'-Phosphoadenylyl sulfate + Reduced thioredoxin -> 2 H+ + Adenosine 3',5'-bisphosphate + Sulfite + Oxidized thioredoxin  (cytosol)
   Genes: WP_026693024.1 or WP_026693476.1

11. 3',5'-bisphosphate nucleotidase, EC 3.1.3.7
   H2O + Adenosine 3',5'-bisphosphate -> AMP + Phosphate  (cytosol)

12. Phosphoadenylyl-sulfate reductase (glutaredoxin), EC 1.8.4.8
   Glutaredoxin (reduced) + 3'-Phosphoadenylyl sulfate -> Glutaredoxin (oxidized) + 2 H+ + Adenosine 3',5'-bisphosphate + Sulfite  (cytosol)
   Genes: WP_026692389.1

13. Serine O-acetyltransferase, EC 2.3.1.30
   Acetyl-CoA + L-Serine <-> O-Acetyl-L-serine + Coenzyme A  (cytosol)
   Genes: WP_026693251.1 or WP_081415831.1

14. O-acetyl-L-serine sulfhydrylase, EC 2.5.1.47
   O-Acetyl-L-serine + Thiosulfate -> Acetate + S-Sulfo-L-cysteine  (cytosol)
   Genes: WP_026692490.1 or WP_026693199.1

Genes: WP_026692808.1, WP_026693479.1, WP_026693199.1, WP_026693647.1, WP_026694636.1, WP_026694711.1, WP_026694946.1, WP_026695058.1, WP_026693603.1, WP_035323192.1, WP_026695572.1, WP_026693024.1, WP_026693476.1, WP_026692389.1, WP_026693320.1, WP_026693251.1, WP_081415831.1, WP_026692490.1